L-valine biosynthesis in Corynebacterium incognitum

Class: Amino-acid biosynthesis. Proteins placed by automatic annotation (unreviewed entries).

Sub-pathway: L-valine from pyruvate
Step 1 of 4: acetolactate synthase (EC 2.2.1.6). Genes: H0194_10605 (A0A7G7CPE2), ilvN (H0194_10610, A0A7G7CPE3)
  2 pyruvate + H(+) = (2S)-2-acetolactate + CO2 [RHEA:25249]
Step 2 of 4: ketol-acid reductoisomerase (NADP(+)) (EC 1.1.1.86); ketol-acid reductoisomerase [NAD(P)(+)] (EC 1.1.1.383). Genes: ilvC (H0194_10615, A0A7G7CPE4)
  (2R)-2,3-dihydroxy-3-methylbutanoate + NADP(+) = (2S)-2-acetolactate + NADPH + H(+) [RHEA:22068]
  (2R,3R)-2,3-dihydroxy-3-methylpentanoate + NADP(+) = (S)-2-ethyl-2-hydroxy-3-oxobutanoate + NADPH + H(+) [RHEA:13493]
Step 3 of 4: dihydroxy-acid dehydratase (EC 4.2.1.9). Genes: ilvD (H0194_10600, A0A7G7CPE1)
  (2R,3R)-2,3-dihydroxy-3-methylpentanoate = (S)-3-methyl-2-oxopentanoate + H2O [RHEA:27694]
  (2R)-2,3-dihydroxy-3-methylbutanoate = 3-methyl-2-oxobutanoate + H2O [RHEA:24809]
Step 4 of 4: branched-chain-amino-acid transaminase (EC 2.6.1.42). Genes: H0194_02275 (A0A7G7CQM3)
  L-valine + 2-oxoglutarate = 3-methyl-2-oxobutanoate + L-glutamate [RHEA:24813]
  L-isoleucine + 2-oxoglutarate = (S)-3-methyl-2-oxopentanoate + L-glutamate [RHEA:24801]
  L-leucine + 2-oxoglutarate = 4-methyl-2-oxopentanoate + L-glutamate [RHEA:18321]
